Heme O biosynthesis in Pedobacter yulinensis

Class: Porphyrin-containing compound metabolism. Proteins placed by automatic annotation (unreviewed entries).

Sub-pathway: heme O from protoheme
Step 1 of 1: heme o synthase (EC 2.5.1.141). Genes: cyoE (C7T94_00785, A0A2T3HQI2)
  heme b + (2E,6E)-farnesyl diphosphate + H2O = Fe(II)-heme o + diphosphate [RHEA:28070]
